L-serine biosynthesis in Pseudomonas savastanoi pv. phaseolicola 1448A

Class: Amino-acid biosynthesis. Proteins placed by automatic annotation (unreviewed entries).

Sub-pathway: L-serine from 3-phospho-D-glycerate
Step 1 of 3: phosphoglycerate dehydrogenase (EC 1.1.1.95); 2-oxoglutarate reductase (EC 1.1.1.399). Genes: serA (PSPPH_4885, Q48CB7)
  (2R)-3-phosphoglycerate + NAD(+) = 3-phosphooxypyruvate + NADH + H(+) [RHEA:12641]
  (R)-2-hydroxyglutarate + NAD(+) = 2-oxoglutarate + NADH + H(+) [RHEA:49612]
Step 2 of 3: phosphoserine transaminase (EC 2.6.1.52). Genes: serC (PSPPH_3666, Q48FM8)
  O-phospho-L-serine + 2-oxoglutarate = 3-phosphooxypyruvate + L-glutamate [RHEA:14329]
  4-(phosphooxy)-L-threonine + 2-oxoglutarate = (R)-3-hydroxy-2-oxo-4-phosphooxybutanoate + L-glutamate [RHEA:16573]
Step 3 of 3: phosphoserine phosphatase (EC 3.1.3.3). Genes: PSPPH_0550 (Q48P17)
  O-phospho-L-serine + H2O = L-serine + phosphate [RHEA:21208]
  O-phospho-D-serine + H2O = D-serine + phosphate [RHEA:24873]
